Organism: Homo sapiens

Predicted complexes listed under this subunit:
[this subunit], LRRTM3 [hu.MAP3]
[this subunit], ZNF426 [hu.MAP3]
ABLIM3, [this subunit], ZNF426 [hu.MAP3]

Subunit: LRRTM4